# Taurine and hypotaurine metabolism - Vibrio breoganii
KEGG pathway vbr00430
Organism: Vibrio breoganii (Prokaryotes > Bacteria > other Gammaproteobacteria > Vibrio)
Projected from a reference pathway through KEGG orthologs, so not all of it need apply to this organism.
Class: Metabolism > Metabolism of other amino acids

[Phosphate acetyltransferase-acetate kinase pathway, acetyl-CoA => acetate (module M00579, complete in this genome)]
1) Acetyl-CoA <=> Acetyl phosphate. Acetyl-CoA + Orthophosphate <=> CoA + Acetyl phosphate (R00230, EC 2.3.1.8). Catalysed by phosphate acetyltransferase: A6E01_03770.
2) Acetyl phosphate <=> Acetate. ATP + Acetate <=> ADP + Acetyl phosphate (R00315, EC 2.7.2.1). Catalysed by acetate kinase: A6E01_03775, A6E01_15425.

[Further reactions]
* 2-Oxoglutarate + Taurine => L-Glutamate + Sulfoacetaldehyde. Taurine + 2-Oxoglutarate <=> Sulfoacetaldehyde + L-Glutamate (R01684, EC 2.6.1.55). Catalysed by taurine---2-oxoglutarate transaminase: A6E01_10125.
* Sulfoacetaldehyde => 2-Hydroxyethanesulfonate. Sulfoacetaldehyde + NADPH + H+ <=> 2-Hydroxyethanesulfonate + NADP+ (R02600, EC 1.1.1.313). Catalysed by sulfoacetaldehyde reductase: A6E01_10135.
* L-Glutamate => 2-Oxoglutarate. L-Glutamate + NAD+ + H2O <=> 2-Oxoglutarate + Ammonia + NADH + H+ (R00243, EC 1.4.1.2). Catalysed by glutamate dehydrogenase: A6E01_06640.
* Taurine => 5-L-Glutamyl-taurine. (5-L-Glutamyl)-peptide + Taurine <=> Peptide + 5-L-Glutamyl-taurine (R01687, EC 2.3.2.2). Catalysed by gamma-glutamyltranspeptidase / glutathione hydrolase: A6E01_12850, A6E01_14875.
* L-Alanine <=> Pyruvate. L-Alanine + NAD+ + H2O <=> Pyruvate + Ammonia + NADH + H+ (R00396, EC 1.4.1.1). Catalysed by alanine dehydrogenase: A6E01_08275.

[Modules complete in this genome]
* Phosphate acetyltransferase-acetate kinase pathway, acetyl-CoA => acetate (M00579)
